Phytohormone action > cytokinin > perception and signal transduction > B-type ARR response activator
Chara braunii, MapMan bin assignment (PLAZA 5.0)

Identifier: 11.4.2.4
Parent bin: Phytohormone action > cytokinin > perception and signal transduction

Genes assigned to this bin (1):
- CBR_g30089
